# Cell cycle organisation > mitosis and meiosis > meiotic recombination > meiotic crossover > class II interference-insensitive crossover pathway > MUS81-independent pathway > crosslink repair helicase (HRQ1)

Organism: Citrus clementina
Source: MapMan bin assignment (PLAZA 5.0)

Genes assigned to this bin (1):
- LOC18048370 (uncharacterized ATP-dependent helicase YprA)

Identifier: 13.3.5.5.2.2.3
Parent bin: Cell cycle organisation > mitosis and meiosis > meiotic recombination > meiotic crossover > class II interference-insensitive crossover pathway > MUS81-independent pathway
